Organism: Agreia pratensis. Proteins placed by automatic annotation (unreviewed entries).

Sub-pathway: D-ribose 5-phosphate from beta-D-ribopyranose
Step 2 of 2: ribokinase (EC 2.7.1.15). Genes: rbsK (SAMN06296010_0454, A0A1X7IEQ3)
  D-ribose + ATP = D-ribose 5-phosphate + ADP + H(+) [RHEA:13697]

Pathway: D-ribose degradation (carbohydrate metabolism) in Agreia pratensis.
